Organism: Acetivibrio saccincola. Proteins placed by automatic annotation (unreviewed entries).

Sub-pathway: S-adenosyl-L-methionine from L-methionine
Step 1 of 1: methionine adenosyltransferase (EC 2.5.1.6). Genes: metK (HVS_01365, A0A2K9EI96)
  L-methionine + ATP + H2O = S-adenosyl-L-methionine + phosphate + diphosphate [RHEA:21080]

Pathway: S-adenosyl-L-methionine biosynthesis (amino-acid biosynthesis) in Acetivibrio saccincola.
